AGORA2 Peptoniphilus grossensis 35 6 1: CoA synthesis
Organism: Peptoniphilus grossensis 35 6 1
8 reactions and 5 genes.
Reactions are grouped by the subsystem they have in other AGORA2 strains.

1. acyl-carrier protein synthase, EC 2.7.8.7
   apoprotein + CoA → acyl carrier protein + H+ + adenosine 3,5-bismonophosphate(4-)  (cytoplasm)

2. 2 dehydropantoate 2 reductase, EC 1.1.1.169
   2-Dehydropantoate + H+ + NADPH ⇌ NADP+ + (R)-Pantoate  (cytoplasm)
   Genes: BIV18_RS00270

3. Pantothenate Kinase, EC 2.7.1.33
   ATP + (R)-Pantothenate → D-4-Phosphopantothenate + ADP + H+  (cytoplasm)
   Genes: BIV18_RS03985

4. Phosphopantothenate-Cysteine Ligase, EC 6.3.2.-, 6.3.2.5
   D-4-Phosphopantothenate + ATP + L-cysteine → N-((R)-4-Phosphopantothenoyl)-L-cysteine + AMP + H+ + Diphosphate  (cytoplasm)
   Genes: BIV18_RS00320

5. Phosphopantothenoylcysteine Decarboxylase, EC 4.1.1.36
   N-((R)-4-Phosphopantothenoyl)-L-cysteine + H+ → CO2 + Pantetheine 4-phosphate  (cytoplasm)
   Genes: BIV18_RS00320 and BIV18_RS00320

6. Phosphopantetheine Adenylyltransferase (Ec 2.7.7.3)
   ATP + H+ + Pantetheine 4-phosphate → Dephospho-CoA + Diphosphate  (cytoplasm)
   Genes: BIV18_RS01475

7. Dephospho Coenzyme A Kinase, EC 2.7.1.24
   ATP + Dephospho-CoA → ADP + CoA + H+  (cytoplasm)
   Genes: BIV18_RS02920

8. (R)-4-Phosphopantothenate:L-Cysteine Ligase Ec:6.3.2.5
   D-4-Phosphopantothenate + CTP + L-cysteine → N-((R)-4-Phosphopantothenoyl)-L-cysteine + CMP + H+ + Diphosphate  (cytoplasm)
   Genes: BIV18_RS00320

Genes: BIV18_RS02920, BIV18_RS00270, BIV18_RS03985, BIV18_RS00320, BIV18_RS01475